One subsystem of EMBL GEMs Herbidospora mongoliensis NBRC 105882, a genome-scale metabolic model of Herbidospora mongoliensis NBRC 105882: 126 reactions and 89 genes.
The model file names no subsystems; reactions are grouped by the subsystem or pathway that their identifiers have in BiGG, VMH, KEGG or MetaCyc, so a group may be only a fragment of its pathway.

reaction | equation | compartment | EC | gene rule | PMID
1,2 diacylglycerol transport via flipping (periplasm to cytoplasm, n-C16:0) | 1,2-Diacyl-sn-glycerol (dihexadecanoyl, n-C16:0) [periplasm] -> 1,2-Diacyl-sn-glycerol (dihexadecanoyl, n-C16:0) [cytosol] | several | - | - | -
2-Acyl-sn-glycero-3-phosphatidate (n-C16:1) transporter via facilitated diffusion (periplasm) | 2-hexadec-9-enoyl-sn-glycerol 3-phosphate [periplasm] -> 2-hexadec-9-enoyl-sn-glycerol 3-phosphate [cytosol] | several | - | - | -
2-Acyl-sn-glycero-3-phosphoethanolamine (n-C12:0) transporter via facilitated diffusion (periplasm) | 2-Acyl-sn-glycero-3-phosphoethanolamine (n-C12:0) [periplasm] -> 2-Acyl-sn-glycero-3-phosphoethanolamine (n-C12:0) [cytosol] | several | - | - | -
2-Acyl-sn-glycero-3-phosphoethanolamine (n-C14:0) transporter via facilitated diffusion (periplasm) | 2-Acyl-sn-glycero-3-phosphoethanolamine (n-C14:0) [periplasm] -> 2-Acyl-sn-glycero-3-phosphoethanolamine (n-C14:0) [cytosol] | several | - | - | -
2-Acyl-sn-glycero-3-phosphoethanolamine (n-C14:1) transporter via facilitated diffusion (periplasm) | 2-Acyl-sn-glycero-3-phosphoethanolamine (n-C14:1) [periplasm] -> 2-Acyl-sn-glycero-3-phosphoethanolamine (n-C14:1) [cytosol] | several | - | - | -
2-Acyl-sn-glycero-3-phosphoethanolamine (n-C16:0) transporter via facilitated diffusion (periplasm) | 2-Acyl-sn-glycero-3-phosphoethanolamine (n-C16:0) [periplasm] -> 2-Acyl-sn-glycero-3-phosphoethanolamine (n-C16:0) [cytosol] | several | - | - | -
2-Acyl-sn-glycero-3-phosphoethanolamine (n-C16:1) transporter via facilitated diffusion (periplasm) | 2-Acyl-sn-glycero-3-phosphoethanolamine (n-C16:1) [periplasm] -> 2-Acyl-sn-glycero-3-phosphoethanolamine (n-C16:1) [cytosol] | several | - | - | -
2-Acyl-sn-glycero-3-phosphoethanolamine (n-C18:0) transporter via facilitated diffusion (periplasm) | 2-Acyl-sn-glycero-3-phosphoethanolamine (n-C18:0) [periplasm] -> 2-Acyl-sn-glycero-3-phosphoethanolamine (n-C18:0) [cytosol] | several | - | - | -
2-Acyl-sn-glycero-3-phosphoethanolamine (n-C18:1) transporter via facilitated diffusion (periplasm) | 2-Acyl-sn-glycero-3-phosphoethanolamine (n-C18:1) [periplasm] -> 2-Acyl-sn-glycero-3-phosphoethanolamine (n-C18:1) [cytosol] | several | - | - | -
2-Acyl-sn-glycero-3-phosphoglycerol (n-C12:0) transporter via facilitated diffusion (periplasm) | 2-Acyl-sn-glycero-3-phosphoglycerol (n-C12:0) [periplasm] -> 2-Acyl-sn-glycero-3-phosphoglycerol (n-C12:0) [cytosol] | several | - | - | -
2-Acyl-sn-glycero-3-phosphoglycerol (n-C14:0) transporter via facilitated diffusion (periplasm) | 2-Acyl-sn-glycero-3-phosphoglycerol (n-C14:0) [periplasm] -> 2-Acyl-sn-glycero-3-phosphoglycerol (n-C14:0) [cytosol] | several | - | - | -
2-Acyl-sn-glycero-3-phosphoglycerol (n-C14:1) transporter via facilitated diffusion (periplasm) | 2-Acyl-sn-glycero-3-phosphoglycerol (n-C14:1) [periplasm] -> 2-Acyl-sn-glycero-3-phosphoglycerol (n-C14:1) [cytosol] | several | - | - | -
2-Acyl-sn-glycero-3-phosphoglycerol (n-C16:0) transporter via facilitated diffusion (periplasm) | 2-Acyl-sn-glycero-3-phosphoglycerol (n-C16:0) [periplasm] -> 2-Acyl-sn-glycero-3-phosphoglycerol (n-C16:0) [cytosol] | several | - | - | -
2-Acyl-sn-glycero-3-phosphoglycerol (n-C16:1) transporter via facilitated diffusion (periplasm) | 2-Acyl-sn-glycero-3-phosphoglycerol (n-C16:1) [periplasm] -> 2-Acyl-sn-glycero-3-phosphoglycerol (n-C16:1) [cytosol] | several | - | - | -
2-Acyl-sn-glycero-3-phosphoglycerol (n-C18:0) transporter via facilitated diffusion (periplasm) | 2-Acyl-sn-glycero-3-phosphoglycerol (n-C18:0) [periplasm] -> 2-Acyl-sn-glycero-3-phosphoglycerol (n-C18:0) [cytosol] | several | - | - | -
2-Acyl-sn-glycero-3-phosphoglycerol (n-C18:1) transporter via facilitated diffusion (periplasm) | 2-Acyl-sn-glycero-3-phosphoglycerol (n-C18:1) [periplasm] -> 2-Acyl-sn-glycero-3-phosphoglycerol (n-C18:1) [cytosol] | several | - | - | -
2DHGLCNkt tpp | H+ [periplasm] + 2-Dehydro-D-gluconate [periplasm] -> H+ [cytosol] + 2-Dehydro-D-gluconate [cytosol] | several | - | - | -
3,4DHBZ1t LPAREN pp RPAREN | H+ [periplasm] + 3,4-Dihydroxybenzoate [periplasm] <-> H+ [cytosol] + 3,4-Dihydroxybenzoate [cytosol] | several | - | WP_066365028.1 | -
4-hydroxybenzoaldehyde transport in via proton symport  (periplasm) | H+ [periplasm] + 4-Hydroxybenzaldehyde [periplasm] -> H+ [cytosol] + 4-Hydroxybenzaldehyde [cytosol] | several | - | - | -
4 hydroxyphenylacetate transport in via proton symport periplasm | H+ [periplasm] + 4-Hydroxyphenylacetate [periplasm] -> H+ [cytosol] + 4-Hydroxyphenylacetate [cytosol] | several | - | WP_066370824.1 | -
4-hydroxy-L-threonine transport | H+ [periplasm] + 4-Hydroxy-L-threonine [periplasm] <-> 4-Hydroxy-L-threonine [cytosol] + H+ [cytosol] | several | - | - | -
Na+/Acetate symport (periplasm) | Acetate [periplasm] + Sodium [periplasm] <-> Acetate [cytosol] + Sodium [cytosol] | several | - | WP_066363955.1 | -
Adenosine transport in via proton symport (periplasm) | Adenosine [periplasm] + H+ [periplasm] <-> Adenosine [cytosol] + H+ [cytosol] | several | - | - | -
D-alanyl-D-alanine (DalaDala) transport via ABC system (periplasm) | ATP [cytosol] + H2O [cytosol] + D-Alanyl-D-alanine [periplasm] -> ADP [cytosol] + D-Alanyl-D-alanine [cytosol] + H+ [cytosol] + Phosphate [cytosol] | several | - | (WP_066367385.1 and WP_066367388.1 and WP_066367460.1 and WP_066368588.1 and WP_083958490.1) or (WP_066367388.1 and WP_066367397.1 and WP_066367460.1 and WP_083958490.1 and WP_083958497.1) or (WP_066367388.1 and WP_066373670.1 and WP_066373672.1 and WP_066373673.1 and WP_083959034.1) or (WP_066367388.1 and WP_066373672.1 and WP_066373673.1 and WP_083959034.1 and WP_083959052.1) | -
Allantoin transport in via proton symport (periplasm) | Allantoin [periplasm] + H+ [periplasm] <-> Allantoin [cytosol] + H+ [cytosol] | several | - | WP_066363353.1 | -
L-arginine transport via ABC system (periplasm) | ATP [cytosol] + H2O [cytosol] + L-Arginine [periplasm] -> ADP [cytosol] + L-Arginine [cytosol] + H+ [cytosol] + Phosphate [cytosol] | several | 3.6.3.21 | WP_066366733.1 and WP_066366890.1 | -
L-ascorbate transport via PEP:Pyr PTS (periplasm) | Phosphoenolpyruvate [cytosol] + L-Ascorbate [periplasm] -> L-ascorbate-6-phosphate [cytosol] + Pyruvate [cytosol] | several | - | - | -
L-asparagine reversible transport via proton symport (periplasm) | L-Asparagine [periplasm] + H+ [periplasm] <-> L-Asparagine [cytosol] + H+ [cytosol] | several | - | WP_066362132.1 | -
Arsenite transporter via sodium antiport (periplasm) | Arsenite [cytosol] + Sodium [periplasm] -> Sodium [cytosol] + Arsenite [periplasm] | several | - | WP_066369407.1 | -
Arsenite efflux via ATP hydrolysis (periplasm) | Arsenite [cytosol] + ATP [cytosol] + H2O [cytosol] -> ADP [cytosol] + H+ [cytosol] + Phosphate [cytosol] + Arsenite [periplasm] | several | 3.6.3.16 | WP_083958141.1 | -
Butanesulfonate transport via ABC system (periplasm) | ATP [cytosol] + H2O [cytosol] + Butanesulfonate [periplasm] -> ADP [cytosol] + Butanesulfonate [cytosol] + H+ [cytosol] + Phosphate [cytosol] | several | - | (WP_066362193.1 and WP_066362195.1 and WP_066362196.1) or (WP_066362193.1 and WP_066362195.1 and WP_066364271.1) or (WP_066362304.1 and WP_066362306.1 and WP_083958323.1) or (WP_066362308.1 and WP_066375549.1 and WP_066375563.1) | -
Butyrate transport via proton symport, reversible (periplasm) | Butyrate (n-C4:0) [periplasm] + H+ [periplasm] <-> Butyrate (n-C4:0) [cytosol] + H+ [cytosol] | several | - | - | -
Benzaldehyde transport in via proton symport (periplasm) | H+ [periplasm] + Benzaldehyde [periplasm] -> H+ [cytosol] + Benzaldehyde [cytosol] | several | - | - | -
Cellobiose transport via PEPPyr PTS | Phosphoenolpyruvate [cytosol] + Cellobiose [extracellular space] -> Pyruvate [cytosol] + 6pgg c [cytosol] | several | - | - | -
L-Cysteinylglycine (Cys-Gly) transport via ABC system (periplasm) | ATP [cytosol] + H2O [cytosol] + Cys-Gly [periplasm] -> ADP [cytosol] + Cys-Gly [cytosol] + H+ [cytosol] + Phosphate [cytosol] | several | - | (WP_066367388.1 and WP_066373670.1 and WP_066373672.1 and WP_066373673.1 and WP_083959034.1) or (WP_066367388.1 and WP_066373672.1 and WP_066373673.1 and WP_083959034.1 and WP_083959052.1) | -
Cytidine transport in via proton symport (periplasm) | Cytidine [periplasm] + H+ [periplasm] <-> Cytidine [cytosol] + H+ [cytosol] | several | - | - | -
Deoxy D ribose transport via proton symport periplasm | H+ [periplasm] + Deoxyribose [periplasm] <-> H+ [cytosol] + Deoxyribose [cytosol] | several | - | - | -
1-deoxy-d-xyluose transport | H+ [periplasm] + 1-deoxy-D-xylulose [periplasm] -> 1-deoxy-D-xylulose [cytosol] + H+ [cytosol] | several | - | - | -
Ethanesulfonate transport via ABC system (periplasm) | ATP [cytosol] + H2O [cytosol] + Ethanesulfonate [periplasm] -> ADP [cytosol] + Ethanesulfonate [cytosol] + H+ [cytosol] + Phosphate [cytosol] | several | - | (WP_066362193.1 and WP_066362195.1 and WP_066362196.1) or (WP_066362193.1 and WP_066362195.1 and WP_066364271.1) or (WP_066362304.1 and WP_066362306.1 and WP_083958323.1) or (WP_066362308.1 and WP_066375549.1 and WP_066375563.1) | -
Fatty-acid--CoA ligase (isobutanoate transport via vectoral Co-A coupling) | ATP [cytosol] + Coenzyme A [cytosol] + H+ [periplasm] + Isobutyrate [periplasm] -> AMP [cytosol] + H+ [cytosol] + Diphosphate [cytosol] + Isobutyryl-CoA [cytosol] | several | - | WP_066370181.1 | -
Fatty-acid--CoA ligase (butanoate transport via vectoral Co-A coupling) | ATP [cytosol] + Coenzyme A [cytosol] + Butyrate (n-C4:0) [periplasm] + H+ [periplasm] -> AMP [cytosol] + Butanoyl-CoA [cytosol] + H+ [cytosol] + Diphosphate [cytosol] | several | - | WP_066370181.1 | -
Iron (II) transport via ABC system (GTP) (periplasm) | GTP [cytosol] + H2O [cytosol] + Fe2+ [periplasm] -> Fe2+ [cytosol] + GDP [cytosol] + H+ [cytosol] + Phosphate [cytosol] | several | - | WP_066376047.1 | -
Iron (III) transport via ABC system (GTP) (periplasm) | GTP [cytosol] + H2O [cytosol] + Fe3+ [periplasm] -> Fe3+ [cytosol] + GDP [cytosol] + H+ [cytosol] + Phosphate [cytosol] | several | - | WP_066376047.1 | -
Enterochelin transport2 via ABC system periplasm | ATP [cytosol] + Enterochelin [cytosol] + H2O [cytosol] -> ADP [cytosol] + H+ [cytosol] + Phosphate [cytosol] + Enterochelin [periplasm] | several | - | WP_066376069.1 | -
Enterochelin transport (secretion) | Enterochelin [cytosol] + H+ [periplasm] -> H+ [cytosol] + Enterochelin [periplasm] | several | - | WP_066368857.1 | -
Sn-glycerol-3-phosphoethanolamine transport via ABC system (periplasm) | ATP [cytosol] + H2O [cytosol] + Sn-Glycero-3-phosphoethanolamine [periplasm] -> ADP [cytosol] + Sn-Glycero-3-phosphoethanolamine [cytosol] + H+ [cytosol] + Phosphate [cytosol] | several | - | WP_066361771.1 and WP_066363173.1 and WP_066367627.1 and WP_066372697.1 | -
Sn-glycerol-3-phosphoglycerol transport via ABC system (periplasm) | ATP [cytosol] + H2O [cytosol] + Glycerophosphoglycerol [periplasm] -> ADP [cytosol] + Glycerophosphoglycerol [cytosol] + H+ [cytosol] + Phosphate [cytosol] | several | - | WP_066361771.1 and WP_066363173.1 and WP_066367627.1 and WP_066372697.1 | -
D-galactose transport via ABC system (periplasm) | ATP [cytosol] + H2O [cytosol] + D-Galactose [periplasm] -> ADP [cytosol] + D-Galactose [cytosol] + H+ [cytosol] + Phosphate [cytosol] | several | 3.6.3.17 | WP_066366125.1 and WP_066366128.1 and WP_066366131.1 and WP_083958413.1 | -
D-galactose transport in via proton symport (periplasm) | D-Galactose [periplasm] + H+ [periplasm] -> D-Galactose [cytosol] + H+ [cytosol] | several | - | WP_066365028.1 | -
D-glucose transport via ABC system (periplasm) | ATP [cytosol] + H2O [cytosol] + D-Glucose [periplasm] -> ADP [cytosol] + D-Glucose [cytosol] + H+ [cytosol] + Phosphate [cytosol] | several | 3.6.3.17 | WP_066362938.1 and WP_066366818.1 and WP_066367624.1 and WP_066370827.1 | -
D-glucose transport in via proton symport (periplasm) | D-Glucose [periplasm] + H+ [periplasm] -> D-Glucose [cytosol] + H+ [cytosol] | several | - | WP_066364349.1 or WP_066365028.1 | -
Sn-Glycerol 3-phosphate transport via ABC system (periplasm) | ATP [cytosol] + H2O [cytosol] + Glycerol 3-phosphate [periplasm] -> ADP [cytosol] + Glycerol 3-phosphate [cytosol] + H+ [cytosol] + Phosphate [cytosol] | several | 3.6.3.20 | WP_066361771.1 and WP_066363173.1 and WP_066367627.1 and WP_066372697.1 | -
Glycolate transport via proton symport, reversible (periplasm) | Glycolate [periplasm] + H+ [periplasm] <-> Glycolate [cytosol] + H+ [cytosol] | several | - | - | -
Glycolate transport via sodium symport (periplasm) | Glycolate [periplasm] + Sodium [periplasm] -> Glycolate [cytosol] + Sodium [cytosol] | several | - | WP_066363955.1 | -
H2O transport via diffusion (periplasm) | H2O [periplasm] <-> H2O [cytosol] | several | - | none (spontaneous) | -
Hexanoate transport via proton symport, reversible (periplasm) | H+ [periplasm] + Hexanoate (n-C6:0) [periplasm] <-> H+ [cytosol] + Hexanoate (n-C6:0) [cytosol] | several | - | - | -
L-histidine transport via ABC system (periplasm) | ATP [cytosol] + H2O [cytosol] + L-Histidine [periplasm] -> ADP [cytosol] + H+ [cytosol] + L-Histidine [cytosol] + Phosphate [cytosol] | several | 3.6.3.21 | (WP_066366733.1 and WP_066366890.1) or (WP_066362016.1 and WP_066362017.1 and WP_066362018.1 and WP_066362022.1 and WP_066362579.1) | -
L-histidine reversible transport via proton symport (periplasm) | H+ [periplasm] + L-Histidine [periplasm] <-> H+ [cytosol] + L-Histidine [cytosol] | several | - | WP_083958207.1 | -
Na+/myo-inositol symporter (periplasm) | Myo-Inositol [periplasm] + Sodium [periplasm] -> Myo-Inositol [cytosol] + Sodium [cytosol] | several | - | WP_066365594.1 | -
Inosine transport in via proton symport (periplasm) | H+ [periplasm] + Inosine [periplasm] <-> H+ [cytosol] + Inosine [cytosol] | several | - | - | -
Isethionate transport via ABC system (periplasm) | ATP [cytosol] + H2O [cytosol] + Isethionic acid [periplasm] -> ADP [cytosol] + H+ [cytosol] + Isethionic acid [cytosol] + Phosphate [cytosol] | several | - | (WP_066362193.1 and WP_066362195.1 and WP_066362196.1) or (WP_066362193.1 and WP_066362195.1 and WP_066364271.1) or (WP_066362304.1 and WP_066362306.1 and WP_083958323.1) or (WP_066362308.1 and WP_066375549.1 and WP_066375563.1) | -
Lactose transport via proton aniport (periplasm) | Lactose [cytosol] + H+ [periplasm] -> H+ [cytosol] + Lactose [periplasm] | several | - | WP_066360660.1 or WP_066363047.1 | -
L-leucine transport via ABC system (periplasm) | ATP [cytosol] + H2O [cytosol] + L-Leucine [periplasm] -> ADP [cytosol] + H+ [cytosol] + L-Leucine [cytosol] + Phosphate [cytosol] | several | - | WP_066362016.1 and WP_066362017.1 and WP_066362018.1 and WP_066362022.1 and WP_066362579.1 | -
S-methylmethionine permease (periplasm) | H+ [periplasm] + S-Methyl-L-methionine [periplasm] -> H+ [cytosol] + S-Methyl-L-methionine [cytosol] | several | - | WP_083958207.1 | -
Manganese (Mn+2) transport in via proton symport (periplasm) | H+ [periplasm] + Mn2+ [periplasm] -> H+ [cytosol] + Mn2+ [cytosol] | several | - | WP_066361391.1 | -
Oxaloacetate transport via proton symport 2 H  periplasm | 2 H+ [periplasm] + Oxaloacetate [periplasm] -> 2 H+ [cytosol] + Oxaloacetate [cytosol] | several | - | WP_083958569.1 | -
Phosphatidate transport via ABC system (n-C12:0, periplasm) | ATP [cytosol] + H2O [cytosol] + 1,2-didodecanoyl-sn-glycerol 3-phosphate [cytosol] -> ADP [cytosol] + H+ [cytosol] + Phosphate [cytosol] + 1,2-didodecanoyl-sn-glycerol 3-phosphate [periplasm] | several | - | WP_066364554.1 | -
Phosphatidate transport via ABC system (n-C14:0, periplasm) | ATP [cytosol] + H2O [cytosol] + 1,2-ditetradecanoyl-sn-glycerol 3-phosphate [cytosol] -> ADP [cytosol] + H+ [cytosol] + Phosphate [cytosol] + 1,2-ditetradecanoyl-sn-glycerol 3-phosphate [periplasm] | several | - | WP_066364554.1 | -
Phosphatidate transport via ABC system (n-C16:0, periplasm) | ATP [cytosol] + H2O [cytosol] + 1,2-dihexadecanoyl-sn-glycerol 3-phosphate [cytosol] -> ADP [cytosol] + H+ [cytosol] + Phosphate [cytosol] + 1,2-dihexadecanoyl-sn-glycerol 3-phosphate [periplasm] | several | - | WP_066364554.1 | -
Phosphatidate transport via ABC system (n-C16:1, periplasm) | ATP [cytosol] + H2O [cytosol] + 1,2-dihexadec-9-enoyl-sn-glycerol 3-phosphate [cytosol] -> ADP [cytosol] + H+ [cytosol] + Phosphate [cytosol] + 1,2-dihexadec-9-enoyl-sn-glycerol 3-phosphate [periplasm] | several | - | WP_066364554.1 | -
Phosphatidate transport via ABC system (n-C18:0, periplasm) | ATP [cytosol] + H2O [cytosol] + 1,2-dioctadecanoyl-sn-glycerol 3-phosphate [cytosol] -> ADP [cytosol] + H+ [cytosol] + Phosphate [cytosol] + 1,2-dioctadecanoyl-sn-glycerol 3-phosphate [periplasm] | several | - | WP_066364554.1 | -
Phosphatidate transport via ABC system (n-C18:1, periplasm) | ATP [cytosol] + H2O [cytosol] + 1,2-dioctadec-11-enoyl-sn-glycerol 3-phosphate [cytosol] -> ADP [cytosol] + H+ [cytosol] + Phosphate [cytosol] + 1,2-dioctadec-11-enoyl-sn-glycerol 3-phosphate [periplasm] | several | - | WP_066364554.1 | -
Phosphatidylethanolamine transport via ABC system (n-C12:0, periplasm) | ATP [cytosol] + H2O [cytosol] + Phosphatidylethanolamine (didodecanoyl, n-C12:0) [cytosol] -> ADP [cytosol] + H+ [cytosol] + Phosphate [cytosol] + Phosphatidylethanolamine (didodecanoyl, n-C12:0) [periplasm] | several | - | WP_066364554.1 | -
Phosphatidylethanolamine transport via ABC system (n-C14:0, periplasm) | ATP [cytosol] + H2O [cytosol] + Phosphatidylethanolamine (ditetradecanoyl, n-C14:0) [cytosol] -> ADP [cytosol] + H+ [cytosol] + Phosphate [cytosol] + Phosphatidylethanolamine (ditetradecanoyl, n-C14:0) [periplasm] | several | - | WP_066364554.1 | -
Phosphatidylethanolamine transport via ABC system (n-C14:1, periplasm) | ATP [cytosol] + H2O [cytosol] + Phosphatidylethanolamine (ditetradec-7-enoyl, n-C14:1) [cytosol] -> ADP [cytosol] + H+ [cytosol] + Phosphate [cytosol] + Phosphatidylethanolamine (ditetradec-7-enoyl, n-C14:1) [periplasm] | several | - | WP_066364554.1 | -
Phosphatidylethanolamine transport via ABC system (n-C16:0, periplasm) | ATP [cytosol] + H2O [cytosol] + Phosphatidylethanolamine (dihexadecanoyl, n-C16:0) [cytosol] -> ADP [cytosol] + H+ [cytosol] + Phosphate [cytosol] + Phosphatidylethanolamine (dihexadecanoyl, n-C16:0) [periplasm] | several | - | WP_066364554.1 | -
Phosphatidylethanolamine transport via ABC system (n-C16:1, periplasm) | ATP [cytosol] + H2O [cytosol] + Phosphatidylethanolamine (dihexadec-9enoyl, n-C16:1) [cytosol] -> ADP [cytosol] + H+ [cytosol] + Phosphate [cytosol] + Phosphatidylethanolamine (dihexadec-9enoyl, n-C16:1) [periplasm] | several | - | WP_066364554.1 | -
Phosphatidylethanolamine transport via ABC system (n-C18:0, periplasm) | ATP [cytosol] + H2O [cytosol] + Phosphatidylethanolamine (dioctadecanoyl, n-C18:0) [cytosol] -> ADP [cytosol] + H+ [cytosol] + Phosphate [cytosol] + Phosphatidylethanolamine (dioctadecanoyl, n-C18:0) [periplasm] | several | - | WP_066364554.1 | -
Phosphatidylethanolamine transport via ABC system (n-C18:1, periplasm) | ATP [cytosol] + H2O [cytosol] + Phosphatidylethanolamine (dioctadec-11-enoyl, n-C18:1) [cytosol] -> ADP [cytosol] + H+ [cytosol] + Phosphate [cytosol] + Phosphatidylethanolamine (dioctadec-11-enoyl, n-C18:1) [periplasm] | several | - | WP_066364554.1 | -
Phosphatidylglycerol transport via ABC system (n-C12:0, periplasm) | ATP [cytosol] + H2O [cytosol] + Phosphatidylglycerol (didodecanoyl, n-C12:0) [cytosol] -> ADP [cytosol] + H+ [cytosol] + Phosphate [cytosol] + Phosphatidylglycerol (didodecanoyl, n-C12:0) [periplasm] | several | - | WP_066364554.1 | -
Phosphatidylglycerol transport via ABC system (n-C14:0, periplasm) | ATP [cytosol] + H2O [cytosol] + Phosphatidylglycerol (ditetradecanoyl, n-C14:0) [cytosol] -> ADP [cytosol] + H+ [cytosol] + Phosphate [cytosol] + Phosphatidylglycerol (ditetradecanoyl, n-C14:0) [periplasm] | several | - | WP_066364554.1 | -
Phosphatidylglycerol transport via ABC system (n-C14:1, periplasm) | ATP [cytosol] + H2O [cytosol] + Phosphatidylglycerol (ditetradec-7-enoyl, n-C14:1) [cytosol] -> ADP [cytosol] + H+ [cytosol] + Phosphate [cytosol] + Phosphatidylglycerol (ditetradec-7-enoyl, n-C14:1) [periplasm] | several | - | WP_066364554.1 | -
Phosphatidylglycerol transport via ABC system (n-C16:0, periplasm) | ATP [cytosol] + H2O [cytosol] + Phosphatidylglycerol (dihexadecanoyl, n-C16:0) [cytosol] -> ADP [cytosol] + H+ [cytosol] + Phosphate [cytosol] + Phosphatidylglycerol (dihexadecanoyl, n-C16:0) [periplasm] | several | - | WP_066364554.1 | -
Phosphatidylglycerol transport via ABC system (n-C16:1, periplasm) | ATP [cytosol] + H2O [cytosol] + Phosphatidylglycerol (dihexadec-9-enoyl, n-C16:1) [cytosol] -> ADP [cytosol] + H+ [cytosol] + Phosphate [cytosol] + Phosphatidylglycerol (dihexadec-9-enoyl, n-C16:1) [periplasm] | several | - | WP_066364554.1 | -
Phosphatidylglycerol transport via ABC system (n-C18:0, periplasm) | ATP [cytosol] + H2O [cytosol] + Phosphatidylglycerol (dioctadecanoyl, n-C18:0) [cytosol] -> ADP [cytosol] + H+ [cytosol] + Phosphate [cytosol] + Phosphatidylglycerol (dioctadecanoyl, n-C18:0) [periplasm] | several | - | WP_066364554.1 | -
Phosphatidylglycerol transport via ABC system (n-C18:1, periplasm) | ATP [cytosol] + H2O [cytosol] + Phosphatidylglycerol (dioctadec-11-enoyl, n-C18:1) [cytosol] -> ADP [cytosol] + H+ [cytosol] + Phosphate [cytosol] + Phosphatidylglycerol (dioctadec-11-enoyl, n-C18:1) [periplasm] | several | - | WP_066364554.1 | -
Phosphatidylglycerophosphate transport via ABC system (n-C16:0, periplasm) | ATP [cytosol] + H2O [cytosol] + Phosphatidylglycerophosphate (dihexadecanoyl, n-C16:0) [cytosol] -> ADP [cytosol] + H+ [cytosol] + Phosphate [cytosol] + Phosphatidylglycerophosphate (dihexadecanoyl, n-C16:0) [periplasm] | several | - | WP_066364554.1 | -
Phosphatidylglycerophosphate transport via ABC system (n-C16:1, periplasm) | ATP [cytosol] + H2O [cytosol] + Phosphatidylglycerophosphate (dihexadec-9-enoyl, n-C16:1) [cytosol] -> ADP [cytosol] + H+ [cytosol] + Phosphate [cytosol] + Phosphatidylglycerophosphate (dihexadec-9-enoyl, n-C16:1) [periplasm] | several | - | WP_066364554.1 | -
Protoheme transport via ABC system (periplasm) | ATP [cytosol] + H2O [cytosol] + Protoheme [cytosol] -> ADP [cytosol] + H+ [cytosol] + Phosphate [cytosol] + Protoheme [periplasm] | several | 3.6.3.41 | - | -
L-phenylalanine reversible transport via proton symport (periplasm) | H+ [periplasm] + L-Phenylalanine [periplasm] <-> H+ [cytosol] + L-Phenylalanine [cytosol] | several | - | WP_083958207.1 | -
Inorganic diphosphatase (one proton translocation) (periplasm) | H2O [cytosol] + Diphosphate [cytosol] -> 2 Phosphate [cytosol] + H+ [periplasm] | several | 3.6.1.1 | WP_083957878.1 | -
L-proline transport via ABC system (periplasm) | ATP [cytosol] + H2O [cytosol] + L-Proline [periplasm] -> ADP [cytosol] + H+ [cytosol] + Phosphate [cytosol] + L-Proline [cytosol] | several | - | WP_066362016.1 and WP_066362017.1 and WP_066362018.1 and WP_066362022.1 and WP_066362579.1 | -
L-proline reversible transport via proton symport (periplasm) | H+ [periplasm] + L-Proline [periplasm] <-> H+ [cytosol] + L-Proline [cytosol] | several | - | WP_083958207.1 | -
L-Prolinylglycine (Pro-Gly) transport via ABC system (periplasm) | ATP [cytosol] + H2O [cytosol] + L-Prolinylglycine [periplasm] -> ADP [cytosol] + H+ [cytosol] + Phosphate [cytosol] + L-Prolinylglycine [cytosol] | several | - | (WP_066367388.1 and WP_066373670.1 and WP_066373672.1 and WP_066373673.1 and WP_083959034.1) or (WP_066367388.1 and WP_066373672.1 and WP_066373673.1 and WP_083959034.1 and WP_083959052.1) | -
Putrescine transport via ABC system (periplasm) | ATP [cytosol] + H2O [cytosol] + Putrescine [periplasm] -> ADP [cytosol] + H+ [cytosol] + Phosphate [cytosol] + Putrescine [cytosol] | several | 3.6.3.31 | (WP_066363328.1 and WP_066373479.1 and WP_066373558.1 and WP_066373560.1) or (WP_066373479.1 and WP_066373554.1 and WP_066373558.1 and WP_066373560.1) | -
P XYLtpp | P-methyltoluene [periplasm] <-> P-methyltoluene [cytosol] | several | - | - | -
D-ribose transport via ABC system (periplasm) | ATP [cytosol] + H2O [cytosol] + D-Ribose [periplasm] -> ADP [cytosol] + H+ [cytosol] + Phosphate [cytosol] + D-Ribose [cytosol] | several | 3.6.3.17 | WP_066372242.1 or (WP_066366125.1 and WP_066366128.1 and WP_066366131.1) or (WP_066366125.1 and WP_066366128.1 and WP_066366131.1 and WP_083958413.1) | -
Salmochelin S4 transport via ABC system periplasm | ATP [cytosol] + H2O [cytosol] + Salmochelin-S4 [cytosol] -> ADP [cytosol] + H+ [cytosol] + Phosphate [cytosol] + Salmochelin-S4 [periplasm] | several | - | WP_066376069.1 | -
Shikimate transport in via proton symport (periplasm) | H+ [periplasm] + Shikimate [periplasm] -> H+ [cytosol] + Shikimate [cytosol] | several | - | WP_066367273.1 | -
Spermidine transport via ABC system (periplasm) | ATP [cytosol] + H2O [cytosol] + Spermidine [periplasm] -> ADP [cytosol] + H+ [cytosol] + Phosphate [cytosol] + Spermidine [cytosol] | several | 3.6.3.31 | (WP_066363328.1 and WP_066373479.1 and WP_066373558.1 and WP_066373560.1) or (WP_066373479.1 and WP_066373554.1 and WP_066373558.1 and WP_066373560.1) | -
Sulfoacetate transport via ABC system (periplasm) | ATP [cytosol] + H2O [cytosol] + Sulfoacetate [periplasm] -> ADP [cytosol] + H+ [cytosol] + Phosphate [cytosol] + Sulfoacetate [cytosol] | several | - | (WP_066362193.1 and WP_066362195.1 and WP_066362196.1) or (WP_066362193.1 and WP_066362195.1 and WP_066364271.1) or (WP_066362308.1 and WP_066375549.1 and WP_066375563.1) | -
D Tartrate facilitated transport periplasm | D-tartrate [periplasm] <-> D-tartrate [cytosol] | several | - | - | -
L-tryptophan reversible transport via proton symport (periplasm) | H+ [periplasm] + L-Tryptophan [periplasm] <-> H+ [cytosol] + L-Tryptophan [cytosol] | several | - | WP_083958207.1 | -
L-tyrosine reversible transport via proton symport (periplasm) | H+ [periplasm] + L-Tyrosine [periplasm] <-> H+ [cytosol] + L-Tyrosine [cytosol] | several | - | WP_083958207.1 | -
UHBZ1t LPAREN pp RPAREN | H+ [periplasm] + 4-Hydroxybenzoate [periplasm] <-> 4-Hydroxybenzoate [cytosol] + H+ [cytosol] | several | - | WP_066365028.1 | -
Uracil transport in via proton symport (periplasm) | H+ [periplasm] + Uracil [periplasm] -> H+ [cytosol] + Uracil [cytosol] | several | - | WP_066364239.1 | -
Uridine transport in via proton symport (periplasm) | H+ [periplasm] + Uridine [periplasm] <-> H+ [cytosol] + Uridine [cytosol] | several | - | - | -
Xanthosine transport via proton symport (periplasm) | H+ [periplasm] + Xanthosine [periplasm] <-> H+ [cytosol] + Xanthosine [cytosol] | several | - | - | -
D-xylose transport via ABC system (periplasm) | ATP [cytosol] + H2O [cytosol] + D-Xylose [periplasm] -> ADP [cytosol] + H+ [cytosol] + Phosphate [cytosol] + D-Xylose [cytosol] | several | - | (WP_066361381.1 and WP_066361383.1 and WP_083958020.1) or (WP_066361383.1 and WP_066365583.1 and WP_066365634.1) or (WP_066361383.1 and WP_066365583.1 and WP_083958020.1) | -
D-xylose transport in via proton symport (periplasm) | H+ [periplasm] + D-Xylose [periplasm] -> H+ [cytosol] + D-Xylose [cytosol] | several | - | WP_066373595.1 | -
L-arabinose transport via proton symport (periplasm) | L-Arabinose [periplasm] + H+ [periplasm] <-> L-Arabinose [cytosol] + H+ [cytosol] | several | - | WP_066365028.1 | -
L-arabinose transport via proton antiport (periplasm) | L-Arabinose [cytosol] + H+ [periplasm] -> H+ [cytosol] + L-Arabinose [periplasm] | several | - | WP_066360660.1 or WP_066363047.1 | -
Arsenate reversible transport via symport (periplasm) | H+ [periplasm] + Arsenate [periplasm] <-> Arsenate [cytosol] + H+ [cytosol] | several | - | WP_066368697.1 | -
Arsenate transporter via sodium antiport (periplasm) | Arsenate [cytosol] + Sodium [periplasm] -> Sodium [cytosol] + Arsenate [periplasm] | several | - | WP_066369407.1 | -
L-cysteine uptake via ABC system (periplasm) | ATP [cytosol] + H2O [cytosol] + L-Cysteine [periplasm] -> ADP [cytosol] + L-Cysteine [cytosol] + H+ [cytosol] + Phosphate [cytosol] | several | 3.6.3.21 | WP_066361894.1 and WP_066366890.1 and WP_066369249.1 | -
L-cysteine export via facilitated transport | L-Cysteine [cytosol] -> L-Cysteine [periplasm] | several | - | WP_066375732.1 | -
D-arabinose transport via proton symport (periplasm) | H+ [periplasm] + D Arabinose [periplasm] -> H+ [cytosol] + D Arabinose [cytosol] | several | - | WP_066365028.1 | -
D-arabinose transport via proton antiport (periplasm) | H+ [periplasm] + D Arabinose [cytosol] -> H+ [cytosol] + D Arabinose [periplasm] | several | - | WP_066360660.1 or WP_066363047.1 or WP_083958012.1 | -
Glutathione export via ABC system (cytoplasm to periplasm) | ATP [cytosol] + Reduced glutathione [cytosol] + H2O [cytosol] -> ADP [cytosol] + H+ [cytosol] + Phosphate [cytosol] + Reduced glutathione [periplasm] | several | - | - | -
Reduced glutathione via ABC system (periplasm) | ATP [cytosol] + H2O [cytosol] + Reduced glutathione [periplasm] -> ADP [cytosol] + Reduced glutathione [cytosol] + H+ [cytosol] + Phosphate [cytosol] | several | - | (WP_066360447.1 and WP_066360451.1 and WP_066374426.1 and WP_066374427.1) or (WP_066360447.1 and WP_066367401.1 and WP_066374426.1 and WP_066374427.1) or (WP_066360447.1 and WP_066368337.1 and WP_066373670.1 and WP_066374418.1) or (WP_066360447.1 and WP_066374418.1 and WP_066374426.1 and WP_066374427.1) | -
L-lysine transport via ABC system (periplasm) | ATP [cytosol] + H2O [cytosol] + L-Lysine [periplasm] -> ADP [cytosol] + H+ [cytosol] + L-Lysine [cytosol] + Phosphate [cytosol] | several | 3.6.3.21 | WP_066366733.1 and WP_066366890.1 | -
L-lysine transport out via proton antiport (cytoplasm to periplasm) | L-Lysine [cytosol] + H+ [periplasm] -> H+ [cytosol] + L-Lysine [periplasm] | several | - | WP_066366370.1 | -
Melibiose transport in via symport (periplasm) | H+ [periplasm] + Melibiose [periplasm] -> H+ [cytosol] + Melibiose [cytosol] | several | - | WP_066362830.1 | -
Melibiose transport in via antiport (periplasm) | Melibiose [cytosol] + H+ [periplasm] -> H+ [cytosol] + Melibiose [periplasm] | several | - | WP_066360660.1 or WP_066363047.1 | -
L-threonine efflux transport via proton antiport (periplasm) | L-Threonine [cytosol] + H+ [periplasm] -> H+ [cytosol] + L-Threonine [periplasm] | several | - | WP_083958569.1 | -
L-threonine reversible transport via proton symport (periplasm) | H+ [periplasm] + L-Threonine [periplasm] <-> H+ [cytosol] + L-Threonine [cytosol] | several | - | - | -

Subsystem: Transport, Inner Membrane